Vitamins and Cofactor Biosynthesis in Caldicoprobacter oshimai DSM 21659
Subsystem of EMBL GEMs Caldicoprobacter oshimai DSM 21659, a genome-scale metabolic model of Caldicoprobacter oshimai DSM 21659. It holds 3 reactions and 3 genes.
The model file names no subsystems; reactions are grouped by the subsystem or pathway that their identifiers have in BiGG, VMH, KEGG or MetaCyc, so a group may be only a fragment of its pathway.

reaction | equation | compartment | EC | gene rule | PMID
MECDPDH4: 2C-methyl-D-erythritol 2,4 cyclodiphosphate dehydratase | 2-C-methyl-D-erythritol 2,4-cyclodiphosphate + H+ + Ferredoxin (reduced form 4:2) => 1-hydroxy-2-methyl-2-(E)-butenyl 4-diphosphate + H2O + Ferredoxin (oxidized form 4:2) | cytosol | - | WP_025746626.1 | -
MTHFR: 5,10-methylenetetrahydrofolate reductase (FADH2) | FADH2 + H+ + 5,10-Methylenetetrahydrofolate => 5-Methyltetrahydrofolate + FAD | cytosol | 1.7.99.5 | WP_084054752.1 | -
PPNCL: Phosphopantothenate-cysteine ligase | D-4'-Phosphopantothenate + CTP + L-Cysteine => N-((R)-4-Phosphopantothenoyl)-L-cysteine + CDP + H+ + Phosphate | cytosol | 6.3.2.5 | WP_025747065.1 | -

Genes: WP_025746626.1, WP_084054752.1, WP_025747065.1